Pathway: Bacterial secretion system - Deinococcus geothermalis
KEGG pathway dge03070
Organism: Deinococcus geothermalis (Prokaryotes > Bacteria > Deinococcota > Deinococcus)
Projected from a reference pathway through KEGG orthologs, so not all of it need apply to this organism.
Class: Environmental Information Processing > Membrane transport

Gram-negative bacteria secrete a wide range of proteins whose functions include biogenesis of organelles, such as pilli and flagella, nutrient acquisition, virulence, and efflux of drugs and other toxins. Six distinct secretion systems have been shown to mediate protein export through the inner and outer membranes of Gram-negative bacteria. These pathways are highly conserved throughout the Gram-negative bacterial species. In Gram-positive bacteria, secreted proteins are commonly translocated across the single membrane by the Sec pathway or the two-arginine (Tat) pathway.

Genes:
Dgeo_1523: outer membrane efflux protein [K12340]
Dgeo_2119: outer membrane efflux protein [K12340]
Dgeo_1239: protein-export membrane protein SecD [K12257]
Dgeo_0644: SecE subunit of protein translocation complex [K03073]
Dgeo_1345: preprotein translocase, SecG subunit [K03075]
Dgeo_1847: SecY protein [K03076]
Dgeo_1565: 60 kDa inner membrane insertion protein [K03217]
Dgeo_1058: preprotein translocase, SecA subunit [K03070; EC 7.4.2.8]
Dgeo_0730: signal recognition particle-docking protein FtsY [K03110]
Dgeo_1440: signal recognition particle GTPase [K03106; EC 3.6.5.4]
Dgeo_0605: twin-arginine translocation protein, TatA/E family [K03116]
Dgeo_1396: twin-arginine translocation protein, TatA/E family [K03116]
Dgeo_1964: Sec-independent protein translocase component TatA/E family [K03116]
Dgeo_1965: Sec-independent protein translocase TatC [K03118]
